A KEGG organism pathway
Organism: Methanomicrobium antiquum (Prokaryotes > Archaea > Methanobacteriota > Methanomicrobium)
Genes are placed on KEGG's reference pathway by orthology. The organism may not use every step.

Reaction sequence 1 (genes listed for only part of it):
1) Tetrahydrofolate <=> 5,10-Methylenetetrahydrofolate. 5,10-Methylenetetrahydrofolate + Glycine + H2O <=> Tetrahydrofolate + L-Serine (R00945, EC 2.1.2.1). Catalysed by glycine hydroxymethyltransferase: L1994_07950.
2) 5,10-Methylenetetrahydrofolate <=> 5,10-Methenyltetrahydrofolate. 5,10-Methylenetetrahydrofolate + NADP+ <=> 5,10-Methenyltetrahydrofolate + NADPH (R01220, EC 1.5.1.5). Catalysed by methylenetetrahydrofolate dehydrogenase (NADP+) / methenyltetrahydrofolate cyclohydrolase: folD (L1994_07955).
3) 5,10-Methenyltetrahydrofolate <=> 10-Formyltetrahydrofolate. 5,10-Methenyltetrahydrofolate + H2O <=> 10-Formyltetrahydrofolate + H+ (R01655, EC 3.5.4.9). Catalysed by methylenetetrahydrofolate dehydrogenase (NADP+) / methenyltetrahydrofolate cyclohydrolase: folD.
4) 10-Formyltetrahydrofolate <=> Tetrahydrofolate. Reaction R00943. No gene is listed for this step.

Reaction sequence 2 (genes listed for only part of it):
1) L-Methionine => S-Adenosyl-L-methionine. Orthophosphate + Diphosphate + S-Adenosyl-L-methionine <=> ATP + L-Methionine + H2O (R00177, EC 2.5.1.6). Catalysed by S-adenosylmethionine synthetase: L1994_02540.
2) S-Adenosyl-L-methionine => S-Adenosyl-L-homocysteine. Reaction R04858. No gene is listed for this step.
3) S-Adenosyl-L-homocysteine => L-Homocysteine. S-Adenosyl-L-homocysteine + H2O <=> Adenosine + L-Homocysteine (R00192, EC 3.13.2.1). Catalysed by adenosylhomocysteinase: L1994_00045.
4) L-Serine + L-Homocysteine => L-Cystathionine. Reaction R01290. No gene is listed for this step.

Further reactions:
- 5,10-Methylenetetrahydrofolate <=> Dihydrofolate. dUMP + 5,10-Methylenetetrahydrofolate <=> Dihydrofolate + dTMP (R02101, EC 2.1.1.45). Catalysed by thymidylate synthase: L1994_08995.
- Folinic acid => 5,10-Methenyltetrahydrofolate. ATP + Folinic acid + H+ <=> ADP + Orthophosphate + 5,10-Methenyltetrahydrofolate (R02301, EC 6.3.3.2). Catalysed by 5-formyltetrahydrofolate cyclo-ligase: L1994_04950.
- 5,10-Methenyltetrahydrofolate => Tetrahydrofolate. 5'-Phosphoribosylglycinamide + 5,10-Methenyltetrahydrofolate + H2O <=> 5'-Phosphoribosyl-N-formylglycinamide + Tetrahydrofolate (R04326, EC 2.1.2.2). Catalysed by phosphoribosylglycinamide formyltransferase 1: purN (L1994_04055).
- 10-Formyltetrahydrofolate <=> Tetrahydrofolate. 10-Formyltetrahydrofolate + 5'-Phosphoribosylglycinamide <=> Tetrahydrofolate + 5'-Phosphoribosyl-N-formylglycinamide (R04325, EC 2.1.2.2). Catalysed by phosphoribosylglycinamide formyltransferase 1: purN.
- 10-Formyltetrahydrofolate <=> Tetrahydrofolate. 10-Formyltetrahydrofolate + 1-(5'-Phosphoribosyl)-5-amino-4-imidazolecarboxamide <=> Tetrahydrofolate + 1-(5'-Phosphoribosyl)-5-formamido-4-imidazolecarboxamide (R04560, EC 2.1.2.3). Catalysed by phosphoribosylaminoimidazolecarboxamide formyltransferase / IMP cyclohydrolase: purH (L1994_08195).

Other genes on the map:
- L1994_00190: NAD(P)/FAD-dependent oxidoreductase [K00382; EC 1.8.1.4]

This pathway is One carbon pool by folate - Methanomicrobium antiquum.
KEGG pathway manq00670
Class: Metabolism > Metabolism of cofactors and vitamins
